# Flagellar assembly - Flammeovirga pectinis
KEGG pathway fll02040
Organism: Flammeovirga pectinis (Prokaryotes > Bacteria > Bacteroidota > Flammeovirga)
Genes are placed on KEGG's reference pathway by orthology. The organism may not use every step.
Only part of this genome's gene assignments is listed here.
Class: Cellular Processes > Cell motility

[Genes]
  rpoN (EI427_10805): RNA polymerase sigma-54 factor [K03092]
